A KEGG organism pathway
Organism: Thiomicrorhabdus lithotrophica (Prokaryotes > Bacteria > other Gammaproteobacteria > Thiomicrorhabdus)
The steps and any description are KEGG's general ones. This genome's genes are matched to them by orthology.

[Reactions]
- 1D-myo-Inositol 3-phosphate => myo-Inositol. 1D-myo-Inositol 3-phosphate + H2O <=> myo-Inositol + Orthophosphate (R01187, EC 3.1.3.25). Catalysed by myo-inositol-1(or 4)-monophosphatase: NR989_02880, NR989_08235.
- Inositol 1-phosphate => myo-Inositol. Inositol 1-phosphate + H2O <=> myo-Inositol + Orthophosphate (R01185, EC 3.1.3.25). Catalysed by myo-inositol-1(or 4)-monophosphatase: NR989_02880, NR989_08235.
- Glycerone phosphate => D-Glyceraldehyde 3-phosphate. D-Glyceraldehyde 3-phosphate <=> Glycerone phosphate (R01015, EC 5.3.1.1). Catalysed by triosephosphate isomerase (TIM): tpiA (NR989_07725).
- myo-Inositol 4-phosphate => myo-Inositol. myo-Inositol 4-phosphate + H2O <=> myo-Inositol + Orthophosphate (R01186, EC 3.1.3.25). Catalysed by myo-inositol-1(or 4)-monophosphatase: NR989_02880, NR989_08235.

This pathway is Inositol phosphate metabolism - Thiomicrorhabdus lithotrophica.
KEGG pathway tlh00562
Class: Metabolism > Carbohydrate metabolism
